Pyruvate oxidation in Thermincola potens JR

Genome GCF_000092945.1 (Clostridia); 4 of 10 orthologous groups present.

- PorA, Pyruvate:ferredoxin oxidoreductase or related 2-oxoacid:ferredoxin oxidoreductase, alpha subunit (COG0674; EC 1.2.7.1): THERJR_RS00420 (WP_013119001.1, 361 aa), THERJR_RS08460 (WP_013120541.1, 353 aa)
  2 oxidized [2Fe-2S]-[ferredoxin] + pyruvate + CoA = 2 reduced [2Fe-2S]-[ferredoxin] + acetyl-CoA + CO2 + H(+)
- PorB, Pyruvate:ferredoxin oxidoreductase or related 2-oxoacid:ferredoxin oxidoreductase, beta subunit (COG1013; EC 1.2.7.1): THERJR_RS00425 (WP_013119002.1, 253 aa), THERJR_RS08455 (WP_013120540.1, 249 aa)
  2 oxidized [2Fe-2S]-[ferredoxin] + pyruvate + CoA = 2 reduced [2Fe-2S]-[ferredoxin] + acetyl-CoA + CO2 + H(+)
- PorG, Pyruvate:ferredoxin oxidoreductase or related 2-oxoacid:ferredoxin oxidoreductase, gamma subunit (COG1014; EC 1.2.7.1): THERJR_RS00430 (WP_013119003.1, 188 aa), THERJR_RS08450 (WP_013120539.1, 182 aa), THERJR_RS12110 (WP_013121246.1, 196 aa), THERJR_RS14725 (WP_013121748.1, 192 aa)
  2 oxidized [2Fe-2S]-[ferredoxin] + pyruvate + CoA = 2 reduced [2Fe-2S]-[ferredoxin] + acetyl-CoA + CO2 + H(+)
- PorD, Pyruvate:ferredoxin oxidoreductase or related 2-oxoacid:ferredoxin oxidoreductase, delta subunit (COG1144; EC 1.2.7.1): THERJR_RS08465 (WP_013120542.1, 72 aa)
  2 oxidized [2Fe-2S]-[ferredoxin] + pyruvate + CoA = 2 reduced [2Fe-2S]-[ferredoxin] + acetyl-CoA + CO2 + H(+)
Not found in this genome: AcoB (COG0022), AceF (COG0508), AcoA (COG1071), PflD (COG1882), AceE (COG2609), PDC1 (COG3961)
